A KEGG organism pathway
Organism: Balaenoptera acutorostrata scammoni (minke whale) (Eukaryotes > Animals > Mammals > Artiodactyla)
The steps and any description are KEGG's general ones. This genome's genes are matched to them by orthology.

Interactions and regulation (reference wiring, genes placed by orthology):
IL6 activates IL6R.
IL6R indirectly activates STAT3.
STAT3 induces expression of HIF1A.
IFNG activates IFNGR1/IFNGR2.
IFNGR1/IFNGR2 indirectly activates RELA/NFKB1.
RELA/NFKB1 induces expression of HIF1A.
INS/EGF/IGF1 activates INSR group (INSR, EGFR, IGF1R, ERBB2).
INSR group indirectly activates MAP2K1/MAP2K2 and PIK3CA group (PIK3CA, PIK3CB, PIK3CD, PIK3R1, PIK3R3, PIK3R2).
MAP2K1/MAP2K2 activates MAPK1/MAPK3.
MAPK1/MAPK3 activates MKNK1/MKNK2.
MAPK1/MAPK3 inhibits EIF4EBP1.
MKNK1/MKNK2 activates EIF4E2 group (EIF4E2, EIF4E1B, EIF4E, 103000570 [EIF4E]).
EIF4EBP1 inhibits EIF4E2 group.
PIK3CA group activates AKT3/AKT2/AKT1.
AKT3/AKT2/AKT1 indirectly activates MTOR.
MTOR activates RPS6KB2/RPS6KB1.
MTOR inhibits EIF4EBP1.
RPS6KB2/RPS6KB1 activates RPS6/103010179 [RP-S6e].
Lipopolysaccharide activates TLR4.
TLR4 indirectly activates RELA/NFKB1.
The complex of VHL + RBX1 + ELOB/103002446 [ELOB] + ELOC inhibits HIF1A by ubiquitination.
Nitric oxide inhibits EGLN3/EGLN2/EGLN1.
EGLN3/EGLN2/EGLN1 activates HIF1A.
Oxygen activates EGLN3/EGLN2/EGLN1.
Fe2+ activates EGLN3/EGLN2/EGLN1.
The complex of ARNT + EP300/CREBBP + HIF1A induces expression of TIMP1, LTBR, EPO, TF/103015028 [TF], TFRC, VEGFA, FLT1, EGF, SERPINE1, ANGPT1/ANGPT2/ANGPT4, TEK, EDN1, NOS2, NOS3, HMOX1, NPPA, SLC2A1, PDK1, HK1 group (HK1, HKDC1, HK2, HK3), PFKP/PFKM/PFKL, GAPDH, ALDOC/ALDOA/ALDOB, PGK2/PGK1, PFKFB3, LDHAL6A group (LDHAL6A, LDHB, LDHAL6B, LDHC, LDHA, 102998067 [LDH], 103006573 [LDH]), BCL2, CDKN1A/CDKN1B and ENO2/ENO3/ENO1.
Ascorbate activates EGLN3/EGLN2/EGLN1.
2-Oxoglutarate activates EGLN3/EGLN2/EGLN1.
CYBB activates Superoxide.
Superoxide activates PLCG1/PLCG2.
PLCG1/PLCG2 activates Diacylglycerol and D-myo-Inositol 1,4,5-trisphosphate.
Diacylglycerol activates PRKCA/PRKCB/PRKCG.
PRKCA/PRKCB/PRKCG activates MTOR.
PRKCA/PRKCB/PRKCG inhibits EGLN3/EGLN2/EGLN1.
Calcium cation activates CAMK2G group (CAMK2G, CAMK2B, CAMK2D, CAMK2A).
CAMK2G group activates EP300/CREBBP.
PDK1 inhibits PDHA1/PDHB by phosphorylation.

Genes:
102998067: L-lactate dehydrogenase B chain-like [K00016; EC 1.1.1.27]
LDHAL6A (103006265): lactate dehydrogenase A like 6A [K00016; EC 1.1.1.27]
103006573: L-lactate dehydrogenase A chain-like [K00016; EC 1.1.1.27]
LDHB (103008045): lactate dehydrogenase B [K00016; EC 1.1.1.27]
LDHAL6B (103015334): L-lactate dehydrogenase A-like 6B-like [K00016; EC 1.1.1.27]
LDHC (103018917): lactate dehydrogenase C [K00016; EC 1.1.1.27]
LDHA (103019556): lactate dehydrogenase A [K00016; EC 1.1.1.27]
GAPDH (103015916): glyceraldehyde-3-phosphate dehydrogenase [K00134; EC 1.2.1.12]
PDHA1 (103016773): pyruvate dehydrogenase (lipoamide) alpha 1 [K00161; EC 1.2.4.1]
PDHB (103021119): pyruvate dehydrogenase (lipoamide) beta [K00162; EC 1.2.4.1]
HMOX1 (103018426): heme oxygenase 1 [K00510; EC 1.14.14.18]
HK1 (103000123): hexokinase 1 [K00844; EC 2.7.1.1]
HKDC1 (103000583): hexokinase domain containing 1 [K00844; EC 2.7.1.1]
HK2 (103005558): hexokinase 2 [K00844; EC 2.7.1.1]
HK3 (103011120): hexokinase 3 [K00844; EC 2.7.1.1]
PFKP (103005952): phosphofructokinase, platelet [K00850; EC 2.7.1.11]
PFKM (103009421): phosphofructokinase, muscle [K00850; EC 2.7.1.11]
PFKL (103014534): phosphofructokinase, liver type [K00850; EC 2.7.1.11]
PIK3CA (103012691): phosphatidylinositol-4,5-bisphosphate 3-kinase catalytic subunit alpha [K00922; EC 2.7.1.153]
PIK3CB (103012931): phosphatidylinositol-4,5-bisphosphate 3-kinase catalytic subunit beta [K00922; EC 2.7.1.153]
PIK3CD (103014043): phosphatidylinositol-4,5-bisphosphate 3-kinase catalytic subunit delta [K00922; EC 2.7.1.153]
PGK2 (102999515): phosphoglycerate kinase 2 [K00927; EC 2.7.2.3]
PGK1 (103019772): phosphoglycerate kinase 1 [K00927; EC 2.7.2.3]
PFKFB3 (102998010): 6-phosphofructo-2-kinase/fructose-2,6-biphosphatase 3 [K01103; EC 2.7.1.105, 3.1.3.46]
PLCG1 (103016663): phospholipase C gamma 1 [K01116; EC 3.1.4.11]
ALDOC (102997530): aldolase, fructose-bisphosphate C [K01623; EC 4.1.2.13]
ALDOA (103005198): aldolase, fructose-bisphosphate A [K01623; EC 4.1.2.13]
ALDOB (103007552): aldolase, fructose-bisphosphate B [K01623; EC 4.1.2.13]
ENO2 (103005882): enolase 2 [K01689; EC 4.2.1.11]
ENO3 (103011667): enolase 3 [K01689; EC 4.2.1.11]
ENO1 (103016378): enolase 1 [K01689; EC 4.2.1.11]
BCL2 (103015542): BCL2, apoptosis regulator [K02161]
NFKB1 (102999230): nuclear factor kappa B subunit 1 [K02580]
PIK3R1 (103007464): phosphoinositide-3-kinase regulatory subunit 1 [K02649]
PIK3R3 (103008077): phosphoinositide-3-kinase regulatory subunit 3 [K02649]
PIK3R2 (103009307): phosphoinositide-3-kinase regulatory subunit 2 [K02649]
PRKCA (103004532): protein kinase C alpha [K02677; EC 2.7.11.13]
RPS6 (103003760): ribosomal protein S6 [K02991]
103010179: small subunit ribosomal protein S6e [K02991]
LTBR (103019271): lymphotoxin beta receptor [K03159]
103000570: eukaryotic translation initiation factor 4E-like [K03259]
EIF4E2 (103007187): eukaryotic translation initiation factor 4E family member 2 [K03259]
EIF4E1B (103007721): eukaryotic translation initiation factor 4E family member 1B [K03259]
EIF4E (103013738): eukaryotic translation initiation factor 4E [K03259]
RBX1 (102998295): ring-box 1 [K03868; EC 2.3.2.32]
CUL2 (103004461): cullin 2 [K03870]
VHL (103007825): von Hippel-Lindau tumor suppressor [K03871]
ELOC (103018321): elongin C [K03872]
103002446: transcription elongation factor B polypeptide 2-like [K03873]
ELOB (103004703): transcription elongation factor B polypeptide 2-like [K03873]
SERPINE1 (103019421): serpin family E member 1 [K03982]
EGF (103004366): epidermal growth factor [K04357]
EGFR (103017029): epidermal growth factor receptor [K04361; EC 2.7.10.1]
MAP2K1 (103017381): mitogen-activated protein kinase kinase 1 [K04368; EC 2.7.12.2]
MAP2K2 (103018627): mitogen-activated protein kinase kinase 2 [K04369; EC 2.7.12.2]
MAPK1 (102999619): mitogen-activated protein kinase 1 [K04371; EC 2.7.11.24]
MAPK3 (103002590): mitogen-activated protein kinase 3 [K04371; EC 2.7.11.24]
MKNK1 (103002216): MAP kinase interacting serine/threonine kinase 1 [K04372; EC 2.7.11.1]
MKNK2 (103013251): MAP kinase interacting serine/threonine kinase 2 [K04372; EC 2.7.11.1]
AKT3 (103002026): AKT serine/threonine kinase 3 [K04456; EC 2.7.11.1]
AKT2 (103004139): AKT serine/threonine kinase 2 [K04456; EC 2.7.11.1]
AKT1 (103013147): AKT serine/threonine kinase 1 [K04456; EC 2.7.11.1]
EP300 (103000044): E1A binding protein p300 [K04498; EC 2.3.1.48]
CREBBP (103016523): CREB binding protein [K04498; EC 2.3.1.48]
CAMK2G (102999844): calcium/calmodulin dependent protein kinase II gamma [K04515; EC 2.7.11.17]
CAMK2B (103003341): calcium/calmodulin dependent protein kinase II beta [K04515; EC 2.7.11.17]
CAMK2D (103012734): calcium/calmodulin dependent protein kinase II delta [K04515; EC 2.7.11.17]
CAMK2A (103018247): calcium/calmodulin dependent protein kinase II alpha [K04515; EC 2.7.11.17]
INS (103021022): insulin [K04526]
INSR (103018249): insulin receptor [K04527; EC 2.7.10.1]
IFNG (103020304): interferon gamma [K04687]
RPS6KB2 (102998750): ribosomal protein S6 kinase B2 [K04688; EC 2.7.11.1]
RPS6KB1 (103019799): ribosomal protein S6 kinase B1 [K04688; EC 2.7.11.1]
STAT3 (102997405): signal transducer and activator of transcription 3-like [K04692]
STAT3 (103008157): signal transducer and activator of transcription 3 (acute-phase response factor) [K04692]
RELA (103019614): RELA proto-oncogene, NF-kB subunit [K04735]
IL6R (103019388): interleukin 6 receptor [K05055]
ERBB2 (103002640): erb-b2 receptor tyrosine kinase 2 [K05083; EC 2.7.10.1]
IGF1R (103015537): insulin like growth factor 1 receptor [K05087; EC 2.7.10.1]
FLT1 (103015874): fms related tyrosine kinase 1 [K05096; EC 2.7.10.1]
TEK (103016789): TEK receptor tyrosine kinase [K05121; EC 2.7.10.1]
IFNGR1 (103000886): interferon gamma receptor 1 [K05132]
IFNGR2 (102997804): interferon gamma receptor 2 [K05133]
IL6 (103008558): interleukin 6 [K05405]
EPO (102998833): erythropoietin [K05437]
VEGFA (103008131): vascular endothelial growth factor A [K05448]
IGF1 (103014780): insulin like growth factor 1 [K05459]
ANGPT1 (103009839): angiopoietin 1 [K05465]
ANGPT2 (103002510): angiopoietin 2 [K05466]
ANGPT4 (103002441): angiopoietin 4 [K05467]
PLCG2 (103014764): phospholipase C gamma 2 [K05859; EC 3.1.4.11]
TFRC (103011795): transferrin receptor [K06503]
CDKN1B (103001464): cyclin dependent kinase inhibitor 1B [K06624]
CDKN1A (103005082): cyclin dependent kinase inhibitor 1A [K06625]
MTOR (103004460): mechanistic target of rapamycin [K07203; EC 2.7.11.1]
EIF4EBP1 (103018352): eukaryotic translation initiation factor 4E binding protein 1 [K07205]
SLC2A1 (103013089): solute carrier family 2, facilitated glucose transporter member 1-like [K07299]
HIF1A (103008124): hypoxia inducible factor 1 alpha subunit [K08268]
EPAS1 (103005217): endothelial PAS domain protein 1 [K09095]
ARNT (103008733): aryl hydrocarbon receptor nuclear translocator [K09097]
EGLN3 (102997608): egl-9 family hypoxia inducible factor 3 [K09592; EC 1.14.11.29]
EGLN2 (103012144): egl-9 family hypoxia inducible factor 2 [K09592; EC 1.14.11.29]
EGLN1 (103012953): egl-9 family hypoxia inducible factor 1 [K09592; EC 1.14.11.29]
TLR4 (103015759): toll like receptor 4 [K10160]
PDK1 (103016999): pyruvate dehydrogenase kinase 1 [K12077; EC 2.7.11.2]
NPPA (102997559): natriuretic peptide A [K12334]
NOS2 (103003780): nitric oxide synthase 2 [K13241; EC 1.14.13.39]
NOS3 (103017861): nitric oxide synthase 3 [K13242; EC 1.14.13.39]
TF (103003168): transferrin [K14736]
103015028: inhibitor of carbonic anhydrase-like [K14736]
EDN1 (103016665): endothelin 1 [K16366]
TIMP1 (103020693): TIMP metallopeptidase inhibitor 1 [K16451]
PRKCB (103012542): protein kinase C beta [K19662; EC 2.7.11.13]
PRKCG (103017540): protein kinase C gamma [K19663; EC 2.7.11.13]
CYBB (103009523): cytochrome b-245 heavy chain-like [K21421; EC 1.-.-.-]

The pathway described above: HIF-1 signaling pathway - Balaenoptera acutorostrata scammoni (minke whale)
KEGG pathway bacu04066
Class: Environmental Information Processing > Signal transduction
